5-phospho-alpha-D-ribose 1-diphosphate biosynthesis in Streptosporangium becharense

Class: Metabolic intermediate biosynthesis. Proteins placed by automatic annotation (unreviewed entries).

Sub-pathway: 5-phospho-alpha-D-ribose 1-diphosphate from D-ribose 5-phosphate (route I)
Step 1 of 1: ribose-phosphate diphosphokinase (EC 2.7.6.1). Genes: prs (F4562_004105, A0A7W9IHZ2)
  D-ribose 5-phosphate + ATP = 5-phospho-alpha-D-ribose 1-diphosphate + AMP + H(+) [RHEA:15609]
